GMP biosynthesis in Micromonospora pallida

Class: Purine metabolism. Proteins placed by automatic annotation (unreviewed entries).

Sub-pathway: GMP from XMP (L-Gln route)
Step 1 of 1: GMP synthase (glutamine-hydrolyzing) (EC 6.3.5.2). Genes: guaA (GA0074692_6067, A0A1C6THF0)
  XMP + L-glutamine + ATP + H2O = GMP + L-glutamate + AMP + diphosphate + 2 H(+) [RHEA:11680]
